AGORA2 Pseudobutyrivibrio ruminis AD2017: Cell wall biosynthesis
Organism: Pseudobutyrivibrio ruminis AD2017
48 reactions and 26 genes.
Reactions are grouped by the subsystem they have in other AGORA2 strains.

- CMP + 2 proton + Plasmenylethanolamine <=> 1-Alkenyl-2-acylglycerol + CDP-ethanolamine(1-) in the cytoplasm. R07384, encoded by g.208698.CDS.993.
- N-Acetyl-beta-D-mannosaminyl-1,4-N-acetyl-D- glucosaminyldiphosphoundecaprenol + 45 CDPglycerol <=> 45 CMP + 45 proton + Prenol-45n teichoic acid in the cytoplasm. CDP-glycerol polyglycerophosphate glycerophosphotransferase, no gene assigned.
- 45 D-alanine + 45 ATP + Prenol-45n teichoic acid => 45 AMP + 45 Water + 45 Diphosphate + Prenol-45n teichoic acid-alanine substituted in the cytoplasm. D-alanine-polyphosphoribitol ligase, no gene assigned.
- Peptidoglycan polymer (n-1 subunits) + Prenol-45n teichoic acid-alanine substituted <=> glycerol teichoic acid (n=45), linked, D-ala substituted + Undecaprenyl phosphate in the cytoplasm. Teichoic acid D-alanine substituted export, encoded by (g.208698.CDS.415 or g.208698.CDS.877 or g.208698.CDS.1791 or g.208698.CDS.28) and g.208698.CDS.406.
- UDP-N-acetyl-alpha-D-glucosamine(2-) + Undecaprenyl phosphate => UMP + Undecaprenyl diphospho N-acetyl-glucosamine in the cytoplasm. UDP-N-acetylglucosamine:undecaprenylphosphate N-acetylglucosamine -1-phosphate transferase (EC 2.7.8.33), no gene assigned.
- Water + 30 UDP-N-acetyl-D-galactosamine(2-) + 30 UDPglucose <=> minor teichoic acid (acetylgalactosamine glucose phosphate, n=30) + 30 UDP + 30 UMP in the cytoplasm. Minor teichoic acid synthesis (n=30), no gene assigned.
- UDP-N-acetylmuramoyl-L-alanyl-gamma-D-glutamyl-L-lysyl-D-alanyl-D-alanine + Undecaprenyl phosphate => Undecaprenyl-diphospho-N-acetylmuramoyl-L-alanyl-gamma-D-glutamyl-L-lysyl-D-alanyl-D-alanine + UMP in the cytoplasm. phospho-N-acetylmuramoyl-pentapeptide-transferase (gamma-glutamate) (EC 2.7.8.13), encoded by g.208698.CDS.993.
- Undecaprenyl-diphospho-N-acetylmuramoyl-L-alanyl-gamma-D-glutamyl-L-lysyl-D-alanyl-D-alanine + UDP-N-acetyl-alpha-D-glucosamine(2-) => proton + Undecaprenyl-diphospho-N-acetylmuramoyl-(N-acetylglucosamine)-L-alanyl-gamma-D-glutamyl-L-lysyl-D-alanyl-D-alanine + UDP in the cytoplasm. UDP-N-acetylglucosamine-N-acetylmuramyl-(pentapeptide)pyrophosphoryl-undecaprenol N-acetylglucosamine transferase (EC 2.4.1.227), encoded by g.208698.CDS.962.
- ATP + Ammonium + Undecaprenyl-diphospho-N-acetylmuramoyl-(N-acetylglucosamine)-L-alanyl-gamma-D-glutamyl-L-lysyl-D-alanyl-D-alanine => ADP + proton + hydrogenphosphate + Undecaprenyl-diphospho-N-acetylmuramoyl-(N-acetylglucosamine)-L-alanyl-D-isoglutaminyl-L-lysyl-D-alanyl-D-alanine in the cytoplasm. glutamine synthetase (uaaGgla) (EC 6.3.1.2), encoded by g.208698.CDS.874.
- Undecaprenyl phosphate + UDP-N-acetylmuramoyl-L-alanyl-D-glutamyl-meso-2,6-diaminopimeloyl-D-alanyl-D-alanine => Undecaprenyl-diphospho-N-acetylmuramoyl-L-alanyl-D-glutamyl-meso-2,6-diaminopimeloyl-D-alanyl-D-alanine + UMP in the cytoplasm. phospho-N-acetylmuramoyl-pentapeptide-transferase (meso-2,6-diaminopimelate) (EC 2.7.8.13), encoded by g.208698.CDS.993.
- UDP-N-acetyl-alpha-D-glucosamine(2-) + Undecaprenyl-diphospho-N-acetylmuramoyl-L-alanyl-D-glutamyl-meso-2,6-diaminopimeloyl-D-alanyl-D-alanine => proton + Undecaprenyl-diphospho-N-acetylmuramoyl-(N-acetylglucosamine)-L-ala-D-glu-meso-2,6-diaminopimeloyl-D-ala-D-ala + UDP in the cytoplasm. UDP-N-acetylglucosamine-N-acetylmuramyl-(pentapeptide)pyrophosphoryl-undecaprenol N-acetylglucosamine transferase (EC 2.4.1.227), encoded by g.208698.CDS.962.
- ATP + Ammonium + Undecaprenyl-diphospho-N-acetylmuramoyl-(N-acetylglucosamine)-L-ala-D-glu-meso-2,6-diaminopimeloyl-D-ala-D-ala => ADP + proton + hydrogenphosphate + Undecaprenyl-diphospho-N-acetylmuramoyl-(N-acetylglucosamine)-L-alanyl-D-glutaminyl-meso-2,6-diaminopimeloyl-D-alanyl-D-alanine in the cytoplasm. glutamine synthetase (uaagmda) (EC 6.3.1.2), encoded by g.208698.CDS.874.
- Peptidoglycan polymer (n-1 subunits) + proton + Undecaprenyl-diphospho-N-acetylmuramoyl-(N-acetylglucosamine)-L-ala-D-glu-meso-2,6-diaminopimeloyl-D-ala-D-ala => Peptidoglycan polymer (n subunits) + Carbon dioxide + Undecaprenyl diphosphate in the cytoplasm. Peptidoglycan subunit synthesis, encoded by g.208698.CDS.1527 or g.208698.CDS.1400.
- Water + Undecaprenyl diphosphate => proton + hydrogenphosphate + Undecaprenyl phosphate in the cytoplasm. undecaprenyl-diphosphatase (EC 3.6.1.27), encoded by g.208698.CDS.633.
- Peptidoglycan polymer (n-1 subunits) + Prenol-45n teichoic acid-glucose substituted <=> glycerol teichoic acid (n=45), linked, glucose substituted + Undecaprenyl phosphate in the cytoplasm. Teichoic acid glucose substituted export, encoded by (g.208698.CDS.415 or g.208698.CDS.1791 or g.208698.CDS.877 or g.208698.CDS.28) and g.208698.CDS.406.
- Peptidoglycan polymer (n-1 subunits) + Prenol-45n teichoic acid <=> glycerol teichoic acid (n=45), linked, unsubstituted + Undecaprenyl phosphate in the cytoplasm. Teichoic acid unsubstituted export, encoded by g.208698.CDS.406 and (g.208698.CDS.28 or g.208698.CDS.415 or g.208698.CDS.877 or g.208698.CDS.1791).
- Prenol-45n teichoic acid + 45 UDPglucose <=> 45 proton + Prenol-45n teichoic acid-glucose substituted + 45 UDP in the cytoplasm. Polyglycerol-phosphate alpha-glucosyltransferase, no gene assigned.
- Ethanolamine => Acetaldehyde + Ammonium in the cytoplasm. Ethanolamine ammonia-lyase (EC 4.3.1.7), encoded by g.208698.CDS.1362.
- Ethanolamine + hydrogenphosphate => (2-Aminoethyl)phosphonate + Hydrogen peroxide in the cytoplasm. Ethanolamine phosphorylase (EC 4.99.1.-), encoded by g.208698.CDS.341 or g.208698.CDS.2131.
- Acetyl-CoA + D-Glucosamine 1-phosphate => N-Acetyl-D-glucosamine 1-phosphate + Coenzyme A + proton in the cytoplasm. glucosamine-1-phosphate N-acetyltransferase (EC 2.3.1.157), encoded by g.208698.CDS.145 and unknown gene.
- ATP + Ammonium + Undecaprenyl-diphospho-N-acetylmuramoyl-(N-acetylglucosamine)-L-alanyl-D-glutamyl-L-lysyl-D-alanyl-D-alanine => ADP + proton + hydrogenphosphate + Undecaprenyl-diphospho-N-acetylmuramoyl-(N-acetylglucosamine)-L-alanyl-D-glutaminyl-L-lysyl-D-alanyl-D-alanine in the cytoplasm. glutamine synthetase (uaaAgld) (EC 6.3.1.2), encoded by g.208698.CDS.874.
- Glycerol 3-phosphate + fa6coa,Iso-C16:0 CoA Isohexadecanoyl-CoA <=> 1-hexadecanoyl-sn-glycerol 3-phosphate + Coenzyme A in the cytoplasm. Hexadecanoyl(palmitoyl)-glycerol-3-phosphate O-acyltransferase, encoded by g.208698.CDS.885 and (g.208698.CDS.752 or g.208698.CDS.2103).
- 1,2-Diisoheptadecanoyl-sn-glycerol + UDPglucose <=> proton + Monoglucosyl-1,2 diisoheptadecanoylglycerol + UDP in the cytoplasm. isoheptadecanoyl-UDP-glucosyltransferase (monoglucosyl), no gene assigned.
- Monoglucosyl-1,2 diisoheptadecanoylglycerol + UDPglucose <=> Diglucosyl-1,2 diisoheptadecanoylglycerol + proton + UDP in the cytoplasm. isoheptadecanoyl-UDP-glucosyltransferase (diglucosyl), no gene assigned.
- 24 CDPglycerol + Diglucosyl-1,2 diisoheptadecanoylglycerol <=> 24 CMP + 24 proton + Isoheptadecanoyllipoteichoic acid (n=24), linked, unsubstituted in the cytoplasm. isoheptadecanoyl-lipoteichoic acid synthesis (n=24), linked, unsubstituted (EC 2.7.8.12), no gene assigned.
- Isoheptadecanoyllipoteichoic acid (n=24), linked, unsubstituted + 24 UDPglucose <=> 24 proton + Isoheptadecanoyllipoteichoic acid (n=24), linked, glucose substituted + 24 UDP in the cytoplasm. Isoheptadecanoyl-lipoteichoic acid synthesis n=24 linked glucose substituted, no gene assigned.
- 24 D-alanine + 24 ATP + Isoheptadecanoyllipoteichoic acid (n=24), linked, unsubstituted => 24 AMP + 24 Water + Isoheptadecanoyllipoteichoic acid (n=24), linked, D-alanine substituted + 24 Diphosphate in the cytoplasm. Isoheptadecanoyl-lipoteichoic acid synthesis n=24 unlinked D-alanine substituted, no gene assigned.
- Isoheptadecanoyllipoteichoic acid (n=24), linked, unsubstituted + 24 UDP-N-acetyl-alpha-D-glucosamine(2-) <=> 24 proton + Isoheptadecanoyllipoteichoic acid (n=24), linked, N-acetyl-D-glucosamine + 24 UDP in the cytoplasm. isoheptadecanoyl-lipoteichoic acid synthesis (n=24), linked, N-acetylglucosamine substituted (EC 2.7.8.-), no gene assigned.
- D-Glucosamine 1-phosphate <=> D-Glucosamine 6-phosphate in the cytoplasm. phosphoglucosamine mutase (EC 5.4.2.10), encoded by g.208698.CDS.1222.
- Glycerol 3-phosphate + Stearoyl-CoA (n-C18:0CoA) => 1-octadecanoyl-sn-glycerol 3-phosphate + Coenzyme A in the cytoplasm. Stearoyl-glycerol-3-phosphate O-acyltransferase, encoded by g.208698.CDS.885 and (g.208698.CDS.752 or g.208698.CDS.2103).
- 1,2-Diacyl-sn-glycerol (dioctadecanoyl, n-C18:0) + UDPglucose => proton + Monoglucosyl-1,2 distearoylglycerol + UDP in the cytoplasm. Stearoyl-UDP-glucosyltransferase monoglucosyl, no gene assigned.
- Monoglucosyl-1,2 distearoylglycerol + UDPglucose => Diglucosyl-1,2 distearoylglycerol + proton + UDP in the cytoplasm. Stearoyl-UDP-glucosyltransferase diglucosyl, no gene assigned.
- 24 CDPglycerol + Diglucosyl-1,2 distearoylglycerol <=> 24 CMP + 24 proton + Stearoyllipoteichoic acid (n=24), linked, unsubstituted in the cytoplasm. stearoyl-lipoteichoic acid synthesis (n=24), linked, unsubstituted (EC 2.7.8.12), no gene assigned.
- Stearoyllipoteichoic acid (n=24), linked, unsubstituted + 24 UDPglucose <=> 24 proton + Stearoyllipoteichoic acid (n=24), linked, glucose substituted + 24 UDP in the cytoplasm. Stearoyl-lipoteichoic acsd synthesis n=24 linked glucose substituted, no gene assigned.
- 24 D-alanine + 24 ATP + Stearoyllipoteichoic acid (n=24), linked, unsubstituted => 24 AMP + 24 Water + 24 Diphosphate + Stearoyllipoteichoic acid (n=24), linked, D-alanine substituted in the cytoplasm. Stearoyl-lipoteichoic acid synthesis n=24 unlinked D-alanine substituted, no gene assigned.
- Stearoyllipoteichoic acid (n=24), linked, unsubstituted + 24 UDP-N-acetyl-alpha-D-glucosamine(2-) <=> 24 proton + Stearoyllipoteichoic acid (n=24), linked, N-acetyl-D-glucosamine + 24 UDP in the cytoplasm. stearoyl-lipoteichoic acid synthesis (n=24), linked, N-acetylglucosamine substituted (EC 2.7.8.-), no gene assigned.
- Glycerol 3-phosphate + Tetradecanoyl-CoA (n-C14:0CoA) <=> 1-tetradecanoyl-sn-glycerol 3-phosphate + Coenzyme A in the cytoplasm. Tetradecanoyl-CoA(myristoyl)-glycerol-3-phosphate O-acyltransferase, encoded by (g.208698.CDS.2103 or g.208698.CDS.752) and g.208698.CDS.885.
- dTDP-4-dehydro-6-deoxy-alpha-D-glucose(2-) => dTDP-4-dehydro-6-deoxy-L-mannose(2-) in the cytoplasm. DTDP-4-Dehydrorhamnose 3, 5-Epimerase (EC 5.1.3.13), encoded by g.208698.CDS.967.
- 24 CDPglycerol + Diglucosyl-1,2 dianteisoheptadecanoylglycerol <=> Anteisoheptadecanoyllipoteichoic acid (n=24), linked, unsubstituted + 24 CMP + 24 proton in the cytoplasm. anteisoheptadecanoyl-lipoteichoic acid synthesis (n=24), linked, unsubstituted (EC 2.7.8.12), no gene assigned.
- Anteisoheptadecanoyllipoteichoic acid (n=24), linked, unsubstituted + 24 UDPglucose <=> Anteisoheptadecanoyllipoteichoic acid (n=24), linked, glucose substituted + 24 proton + 24 UDP in the cytoplasm. Anteisoheptadecanoyl-lipoteichoic acid synthesis n=24 linked glucose substituted, no gene assigned.
- Anteisoheptadecanoyllipoteichoic acid (n=24), linked, unsubstituted + 24 D-alanine + 24 ATP => Anteisoheptadecanoyllipoteichoic acid (n=24), linked, D-alanine substituted + 24 AMP + 24 Water + 24 Diphosphate in the cytoplasm. Anteisoheptadecanoyl-lipoteichoic acid synthesis n=24 unlinked D-alanine substituted, no gene assigned.
- Anteisoheptadecanoyllipoteichoic acid (n=24), linked, unsubstituted + 24 UDP-N-acetyl-alpha-D-glucosamine(2-) <=> Anteisoheptadecanoyllipoteichoic acid (n=24), linked, N-acetyl-D-glucosamine + 24 proton + 24 UDP in the cytoplasm. anteisoheptadecanoyl-lipoteichoic acid synthesis (n=24), linked, N-acetylglucosamine substituted (EC 2.7.8.-), no gene assigned.
- proton + Nicotinamide adenine dinucleotide phosphate - reduced + UDP-N-acetyl-3-O-(1-carboxyvinyl)-D-glucosamine => Nicotinamide adenine dinucleotide phosphate + UDP-N-acetylmuramate in the cytoplasm. UDP-N-acetylenolpyruvoylglucosamine reductase (EC 1.1.1.158), encoded by g.208698.CDS.972.
- L-alanine + ATP + UDP-N-acetylmuramate => ADP + proton + hydrogenphosphate + UDP-N-acetylmuramoyl-L-alanine in the cytoplasm. UDP-N-acetylmuramoyl-L-alanine synthetase (EC 6.3.2.8), encoded by g.208698.CDS.1596.
- ATP + D-Glutamate + UDP-N-acetylmuramoyl-L-alanine => ADP + proton + hydrogenphosphate + UDP-N-acetylmuramoyl-L-alanyl-D-glutamate in the cytoplasm. UDP-N-acetylmuramoyl-L-alanyl-D-glutamate synthetase (EC 6.3.2.9), encoded by g.208698.CDS.670 or g.208698.CDS.229.
- meso-2,6-Diaminoheptanedioate + ATP + UDP-N-acetylmuramoyl-L-alanyl-D-glutamate => ADP + proton + hydrogenphosphate + UDP-N-acetylmuramoyl-L-alanyl-D-gamma-glutamyl-meso-2,6-diaminopimelate in the cytoplasm. UDP-N-acetylmuramoyl-L-alanyl-D-glutamyl-meso-2,6-diaminopimelate synthetase (EC 6.3.2.13), encoded by g.208698.CDS.1261.
- D-Alanyl-D-alanine + ATP + UDP-N-acetylmuramoyl-L-alanyl-D-gamma-glutamyl-meso-2,6-diaminopimelate => ADP + proton + hydrogenphosphate + UDP-N-acetylmuramoyl-L-alanyl-D-glutamyl-meso-2,6-diaminopimeloyl-D-alanyl-D-alanine in the cytoplasm. UDP-N-acetylmuramoyl-L-alanyl-D-glutamyl-meso-2,6-diaminopimeloyl-D-alanyl-D-alanine synthetase (EC 6.3.2.15), encoded by g.208698.CDS.117.
- Farnesyl diphosphate + 8 Isopentenyl diphosphate => 8 Diphosphate + Undecaprenyl diphosphate in the cytoplasm. Undecaprenyl diphosphate synthase (EC 2.5.1.31), no gene assigned.